A KEGG organism pathway
Organism: Peptoniphilus harei (Prokaryotes > Bacteria > other Bacillota > Peptoniphilus)
Projected from a reference pathway through KEGG orthologs, so not all of it need apply to this organism.

## Genes
* NCTC13077_01248: 5-formyltetrahydrofolate cyclo-ligase family protein [K01934; EC 6.3.3.2]
* folA (NCTC13077_01242): Dihydrofolate reductase [K00287; EC 1.5.1.3]

Name of this pathway: Folate transport and metabolism - Peptoniphilus harei
KEGG pathway phar04981
Class: Organismal Systems > Digestive system
